# Joubert syndrome 30

Organism: Mus musculus
Source: Rat Genome Database disease ontology annotations
Evidence codes: ISO sequence orthology

A Joubert syndrome that has material basis in homozygous or compound heterozygous mutation in the ARMC9 gene on chromosome 2q37.

Genes annotated directly (1):
- Armc9 (armadillo repeat containing 9): ISO from OMIM; ISO from ClinVar PMID:16199547

Identifier: DOID:0080275
Synonyms: ARMC9-RELATED CONDITION; ARMC9-RELATED DISORDERS; ARMC9-related Joubert syndrome; JBTS30
Parent terms: is a Joubert syndrome
